EMBL GEMs Devosia geojensis BD c194: Membrane Metabolism
Organism: Devosia geojensis BD c194
9 reactions and 1 gene.
The model file names no subsystems; reactions are grouped by the subsystem or pathway that their identifiers have in BiGG, VMH, KEGG or MetaCyc, so a group may be only a fragment of its pathway.

1. FASm220
   3 H+ + (S)-Methylmalonyl-CoA + 2 Nicotinamide adenine dinucleotide phosphate - reduced + Arachidic acid -> CO2 + Coenzyme A + H2O + 2 Nicotinamide adenine dinucleotide phosphate + Methyl behenic acid  (cytosol)
   Genes: WP_046108005.1

2. FASm240
   3 H+ + (S)-Methylmalonyl-CoA + 2 Nicotinamide adenine dinucleotide phosphate - reduced + Methyl behenic acid -> CO2 + Coenzyme A + H2O + 2 Nicotinamide adenine dinucleotide phosphate + Dimethyl lignoceric acid  (cytosol)
   Genes: WP_046108005.1

3. FASm260
   3 H+ + (S)-Methylmalonyl-CoA + 2 Nicotinamide adenine dinucleotide phosphate - reduced + Dimethyl lignoceric acid -> CO2 + Coenzyme A + H2O + 2 Nicotinamide adenine dinucleotide phosphate + Tri-methyl hexacosanoate  (cytosol)
   Genes: WP_046108005.1

4. FASm280
   3 H+ + (S)-Methylmalonyl-CoA + 2 Nicotinamide adenine dinucleotide phosphate - reduced + Tri-methyl hexacosanoate -> CO2 + Coenzyme A + H2O + 2 Nicotinamide adenine dinucleotide phosphate + Tetra-methyl octacosanoate  (cytosol)
   Genes: WP_046108005.1

5. PDIMAS
   2 H+ + 2 Tetra-methyl octacosanoate + Phthiocerol A -> 2 H2O + Phthiocerol dimycocerosate A (Mtb)  (cytosol)

6. PREPTHS
   14 H+ + 2 Malonyl-CoA + 2 (S)-Methylmalonyl-CoA + 10 Nicotinamide adenine dinucleotide phosphate - reduced + Eicosanoyl-ACP (n-C20:0) -> 2 CO2 + 4 Coenzyme A + 5 H2O + 10 Nicotinamide adenine dinucleotide phosphate + Phthiocerol precursor bound ACP  (cytosol)

7. PREPHACPH
   H2O + Phthiocerol precursor bound ACP -> Acyl carrier protein + H+ + Phthiocerol precursor  (cytosol)

8. PHTHDLS
   H+ + Phthiocerol precursor -> CO2 + Phthiodolone  (cytosol)

9. PHTHS
   S-Adenosyl-L-methionine + Nicotinamide adenine dinucleotide phosphate - reduced + Phthiodolone -> S-Adenosyl-L-homocysteine + Nicotinamide adenine dinucleotide phosphate + Phthiocerol A  (cytosol)